Organism: Fictibacillus phosphorivorans. Proteins placed by automatic annotation (unreviewed entries).

Sub-pathway: sirohydrochlorin from precorrin-2
Step 1 of 1: precorrin-2 dehydrogenase (EC 1.3.1.76). Genes: ABE65_010020 (A0A161J6X5), AWM68_07170 (A0A163R3R8)
  precorrin-2 + NAD(+) = sirohydrochlorin + NADH + 2 H(+) [RHEA:15613]

Pathway: siroheme biosynthesis (porphyrin-containing compound metabolism) in Fictibacillus phosphorivorans.
